Pathway: Streptomycin biosynthesis - Sphingobacterium sp. DR205
KEGG pathway spdr00521
Organism: Sphingobacterium sp. DR205 (Prokaryotes > Bacteria > Bacteroidota > Sphingobacterium)
Genes are placed on KEGG's reference pathway by orthology. The organism may not use every step.
Class: Metabolism > Biosynthesis of other secondary metabolites

Streptomycin is an aminocyclitol-aminoglycoside antibiotic produced by Streptomyces griseus. Streptomycin consists of aminocyclitol (streptidine), 6-deoxyhexose (streptose), and N-methyl-L-glucosamine moieties, which are formed by independent biosynthetic pathways. All of the moieties are derived from D-glucose. The streptidine moiety is synthesized via myo-inositol, which is then oxidized at C-1 and transaminated to give scyllo-inosamine. After phosphorylation, the compound is transamidinated by arginine. The same procedure is repeated at the C-3 position. The streptose moiety is made from D-glucose via a dTDP-glucose pathway. The exact biosynthetic route for the N-methyl-L-glucosamine moiety is unknown, though the biosynthetic gene cluster have been proposed.

dTDP-L-Rha biosynthesis, Glc-1P => dTDP-L-Rha (module M00793, complete in this genome)
1. D-Glucose 1-phosphate => dTDP-glucose. dTTP + D-Glucose 1-phosphate <=> Diphosphate + dTDP-glucose (R02328, EC 2.7.7.24). Catalysed by glucose-1-phosphate thymidylyltransferase: rfbA (G6053_01600).
2. dTDP-glucose => dTDP-4-oxo-6-deoxy-D-glucose. dTDP-glucose <=> dTDP-4-oxo-6-deoxy-D-glucose + H2O (R06513, EC 4.2.1.46). Catalysed by dTDP-glucose 4,6-dehydratase: rfbB (G6053_01585), G6053_02190.
3. dTDP-4-oxo-6-deoxy-D-glucose <=> dTDP-4-dehydro-beta-L-rhamnose (R06514, EC 5.1.3.13). Catalysed by dTDP-4-dehydrorhamnose 3,5-epimerase: rfbC (G6053_01590).
4. dTDP-4-dehydro-beta-L-rhamnose => dTDP-L-rhamnose. dTDP-L-rhamnose + NADP+ <=> dTDP-4-dehydro-beta-L-rhamnose + NADPH + H+ (R02777, EC 1.1.1.133). Catalysed by dTDP-4-dehydrorhamnose reductase: rfbD (G6053_01595), G6053_04445.

Further reactions
D-Glucose 1-phosphate <=> D-Glucose 6-phosphate (R08639, EC 5.4.2.2). Catalysed by phosphoglucomutase: G6053_00305.
D-Glucose 6-phosphate <=> 1D-myo-Inositol 3-phosphate (R07324, EC 5.5.1.4). Catalysed by myo-inositol-1-phosphate synthase: G6053_20035.
D-Glucose => D-Glucose 6-phosphate. ATP + D-Glucose <=> ADP + D-Glucose 6-phosphate (R00299, EC 2.7.1.2). Catalysed by glucokinase: G6053_06890.

Compounds on the reference map, across all species
D-Glucose; D-Glucose 6-phosphate; D-Glucose 1-phosphate; myo-Inositol; Streptomycin; dTDP-4-dehydro-beta-L-rhamnose; 2,4,6/3,5-Pentahydroxycyclohexanone; dTDP-glucose; Streptidine 6-phosphate; Streptomycin 6-phosphate; 1-Amino-1-deoxy-scyllo-inositol; Dihydrostreptomycin 6-phosphate; 1-Amino-1-deoxy-scyllo-inositol 4-phosphate; 1-Guanidino-1-deoxy-scyllo-inositol 4-phosphate; 1D-1-Guanidino-3-amino-1,3-dideoxy-scyllo-inositol; dTDP-L-rhamnose; dTDP-L-dihydrostreptose; 1D-myo-Inositol 3-phosphate; 1-Guanidino-1-deoxy-scyllo-inositol; 1D-1-Guanidino-1-deoxy-3-dehydro-scyllo-inositol; O-(1->4)-alpha-L-Dihydrostreptosyl-streptidine 6-phosphate; NDP-N-methyl-L-glucosamine; N1-Amidinostreptamine 6-phosphate; dTDP-4-oxo-6-deoxy-D-glucose

Modules complete in this genome
dTDP-L-Rha biosynthesis, Glc-1P => dTDP-L-Rha (M00793)

Related pathways
Polyketide sugar unit biosynthesis
